9597 (GEMsforTrophicLevels): Phenylalanine metabolism
Organism: Pan paniscus
6 reactions and 3 genes.

1. Phenylalanine Transaminase, Mitochondrial, EC 2.6.1.58
   AKG + phenylalanine <-> glutamate + phenylpyruvate  (mitochondria)
   Genes: TAT or GOT2

2. Formation of Phenyl-Lactate, EC 1.1.1.28
   NAD+ + Phenyllactate <-> H+ + NADH + phenylpyruvate  (cytosol)

3. Hydroxylation of 3- (3-Hydroxyphenyl)Propionate, EC 3.1.1.4
   H+ + NADPH + O2 + 3-(3-Hydroxy-Phenyl)Propionate -> H2O + NADP+ + 3-(3-Hydroxy-Phenyl)Propionate Hydroxy Derivative  (cytosol)
   Evidence: PMID 11375750

4. Glucuronidation of 3- (3-Hydroxyphenyl)Propionate Hydroxy Derivative
   UDP-glucuronate + 3-(3-Hydroxy-Phenyl)Propionate Hydroxy Derivative -> H+ + UDP + 3-(3-Hydroxy-Phenyl)Propionate Hydroxy Derivative Glucuronide  (cytosol)
   Evidence: PMID 11375750

5. Phenylacetate Coenzyme A Ligase, Mitochondrial
   ATP + CoA + phenylacetate -> AMP + PPi + phenylacetyl-CoA  (mitochondria)

6. Glycine-N-Acetyltransferase
   glycine + phenylacetyl-CoA <-> CoA + H+ + phenylacetylglycine  (mitochondria)
   Genes: GLYAT
   Evidence: PMID 18854818, 21591676